# Starch and sucrose metabolism - Geobacillus sp. Y412MC52
KEGG pathway gya00500
Organism: Geobacillus sp. Y412MC52 (Prokaryotes > Bacteria > Bacilli > Geobacillus)
Projected from a reference pathway through KEGG orthologs, so not all of it need apply to this organism.
Class: Metabolism > Carbohydrate metabolism

[Glycogen biosynthesis, glucose-1P => glycogen/starch (module M00854, complete in this genome)]
(1) D-Glucose 1-phosphate => UDP-glucose. UTP + D-Glucose 1-phosphate <=> Diphosphate + UDP-glucose (R00289, EC 2.7.7.9). Catalysed by UTP--glucose-1-phosphate uridylyltransferase: GYMC52_3391, GYMC52_3410.
(2) UDP-glucose => Amylose. Reaction R00292. No gene is listed for this step.
(3) From the substrate of step 1: D-Glucose 1-phosphate => ADP-glucose. ATP + D-Glucose 1-phosphate <=> Diphosphate + ADP-glucose (R00948, EC 2.7.7.27). Catalysed by glucose-1-phosphate adenylyltransferase: GYMC52_2995, GYMC52_2996.
(4) ADP-glucose => Amylose. ADP-glucose + Amylose <=> ADP + Amylose (R02421, EC 2.4.1.21). Catalysed by starch synthase: GYMC52_2994.
(5) Amylose <=> Starch (R02110, EC 2.4.1.18). Catalysed by 1,4-alpha-glucan branching enzyme: GYMC52_2997.

[Glycogen degradation, glycogen => glucose-6P (module M00855, partly present)]
(1) Starch => D-Glucose 1-phosphate. Starch + Orthophosphate <=> Amylose + D-Glucose 1-phosphate (R02111, EC 2.4.1.1). Catalysed by glycogen phosphorylase: GYMC52_2993; pullulanase: GYMC52_2873.
(2) D-Glucose 1-phosphate <=> D-Glucose 6-phosphate (R08639, EC 5.4.2.2). Catalysed by phosphoglucomutase: GYMC52_0509; phosphomannomutase / phosphoglucomutase: GYMC52_0364.

[Further reactions]
* D-Glucose => D-Glucose 6-phosphate. ATP + D-Glucose <=> ADP + D-Glucose 6-phosphate (R00299, EC 2.7.1.2). Catalysed by glucokinase: GYMC52_2475.
* beta-D-Glucose 1-phosphate <=> D-Glucose 6-phosphate (R11310, EC 5.4.2.6). Catalysed by beta-phosphoglucomutase: GYMC52_1059.
* D-Glucose 6-phosphate <=> D-Fructose 6-phosphate (R00771, EC 5.3.1.9). Catalysed by glucose-6-phosphate isomerase: GYMC52_3028.
* alpha,alpha'-Trehalose 6-phosphate => D-Glucose + D-Glucose 6-phosphate. H2O + alpha,alpha'-Trehalose 6-phosphate <=> D-Glucose + D-Glucose 6-phosphate (R00837, EC 3.2.1.93). Catalysed by trehalose-6-phosphate hydrolase: GYMC52_1683.
* alpha,alpha-Trehalose => alpha,alpha'-Trehalose 6-phosphate. alpha,alpha-Trehalose + Protein N(pi)-phospho-L-histidine <=> alpha,alpha'-Trehalose 6-phosphate + Protein histidine (R02780, EC 2.7.1.201). Catalysed by sugar PTS system EIIA component: GYMC52_3542; trehalose PTS system EIIBC or EIIBCA component: GYMC52_1684.
* Cellobiose => 6-Phospho-beta-D-glucosyl-(1,4)-D-glucose. Protein N(pi)-phospho-L-histidine + Cellobiose <=> Protein histidine + 6-Phospho-beta-D-glucosyl-(1,4)-D-glucose (R11172, EC 2.7.1.205). Catalysed by cellobiose PTS system EIIA component: GYMC52_1262, GYMC52_1799; cellobiose PTS system EIIB component: GYMC52_1259, GYMC52_1800; cellobiose PTS system EIIC component: GYMC52_1260, GYMC52_1798.
* 6-Phospho-beta-D-glucosyl-(1,4)-D-glucose => D-Glucose 6-phosphate + D-Glucose. 6-Phospho-beta-D-glucosyl-(1,4)-D-glucose + H2O <=> D-Glucose + D-Glucose 6-phosphate (R00839, EC 3.2.1.86). Catalysed by 6-phospho-beta-glucosidase: GYMC52_3340; 6-phospho-beta-glucosidase: GYMC52_1797, GYMC52_2318, GYMC52_3514.
* Starch <=> Dextrin + Maltose (R02112, EC 3.2.1.1, 3.2.1.133). Catalysed by alpha-amylase: GYMC52_3303; cyclomaltodextrinase / maltogenic alpha-amylase / neopullulanase: GYMC52_0632.
* Maltose => D-Glucose. Maltose + H2O <=> 2 D-Glucose (R00028, EC 3.2.1.20). Catalysed by alpha-glucosidase: GYMC52_0527.
* Maltose => Maltose 6'-phosphate. Protein N(pi)-phospho-L-histidine + Maltose <=> Protein histidine + Maltose 6'-phosphate (R04111, EC 2.7.1.208). Catalysed by sugar PTS system EIIA component: GYMC52_3542.
* Cyclomaltodextrin => Maltodextrin. Cyclomaltodextrin + H2O <=> Maltodextrin (R03122, EC 3.2.1.54). Catalysed by cyclomaltodextrinase / maltogenic alpha-amylase / neopullulanase: GYMC52_0632.
* Maltodextrin => Maltose. Maltodextrin + H2O <=> Maltose (R11262, EC 3.2.1.1, 3.2.1.133). Catalysed by alpha-amylase: GYMC52_3303; cyclomaltodextrinase / maltogenic alpha-amylase / neopullulanase: GYMC52_0632.
* Sucrose => D-Glucose + D-Fructose. Sucrose + H2O <=> D-Fructose + D-Glucose (R00801, EC 3.2.1.20, 3.2.1.26). Catalysed by alpha-glucosidase: GYMC52_0527; beta-fructofuranosidase: GYMC52_3539.
* D-Fructose => D-Fructose 6-phosphate. ATP + D-Fructose <=> ADP + D-Fructose 6-phosphate (R00760, EC 2.7.1.4). Catalysed by fructokinase: GYMC52_3331.
* Sucrose => Sucrose 6-phosphate. Sucrose + Protein N(pi)-phospho-L-histidine <=> Sucrose 6-phosphate + Protein histidine (R00811, EC 2.7.1.211). Catalysed by sucrose PTS system EIIBCA or EIIBC component: GYMC52_1942, GYMC52_3540.
* Sucrose 6-phosphate => D-Fructose + D-Glucose 6-phosphate. Sucrose 6-phosphate + H2O <=> D-Fructose + D-Glucose 6-phosphate (R03921, EC 3.2.1.26). Catalysed by beta-fructofuranosidase: GYMC52_3539.

[Compounds on the reference map, across all species]
UDP-glucose; D-Glucose; D-Fructose 6-phosphate; Sucrose; D-Glucose 6-phosphate; D-Fructose; D-Glucose 1-phosphate; Cellobiose; Maltose; Isomaltose; Starch; Dextran; GDP-glucose; ADP-glucose; CDP-glucose; beta-D-Glucose 1-phosphate; alpha,alpha'-Trehalose 6-phosphate; Amylose; Dextrin; Cellulose; beta-D-Glucoside; 1,3-beta-D-Glucan; Cyclomaltodextrin; alpha,alpha-Trehalose; alpha-D-Glucose 1,6-bisphosphate; Levanbiose; Cellodextrin; Maltodextrin; Sucrose 6'-phosphate; Maltose 6'-phosphate; (2,1-beta-D-Fructosyl)n; 6-Phospho-beta-D-glucosyl-(1,4)-D-glucose; 3-Ketosucrose; Levan; 1-alpha-D-[(1->4)-alpha-D-Glucosyl](n-1)-alpha-D-glucopyranoside; Sucrose 6-phosphate; alpha-Maltose 1-phosphate

[Modules complete in this genome]
* Glycogen biosynthesis, glucose-1P => glycogen/starch (M00854)

[Related pathways]
* Glycolysis / Gluconeogenesis; Amino sugar and nucleotide sugar metabolism
